Pinene, camphor and geraniol degradation - Bacillus subtilis subsp. subtilis 168
KEGG pathway bsu00907
Organism: Bacillus subtilis subsp. subtilis 168 (Prokaryotes > Bacteria > Bacilli > Bacillus)
Class: Metabolism > Metabolism of terpenoids and polyketides

[Reactions]
- 3-Hydroxy-3-(4-methylpent-3-en-1-yl)glutaryl-CoA => 7-Methyl-3-oxo-6-octenoyl-CoA. 3-Hydroxy-3-(4-methylpent-3-en-1-yl)glutaryl-CoA <=> 7-Methyl-3-oxo-6-octenoyl-CoA + Acetate (R08090, EC 4.1.3.4). Catalysed by hydroxymethylglutaryl-CoA lyase: yngG (BSU18230).
- 7-Methyl-3-oxo-6-octenoyl-CoA => 5-Methylhex-4-enoyl-CoA. 7-Methyl-3-oxo-6-octenoyl-CoA + CoA <=> 5-Methylhex-4-enoyl-CoA + Acetyl-CoA (R08091, EC 2.3.1.16). Catalysed by acetyl-CoA acyltransferase: yusK (BSU32830).
- 5-Methyl-3-oxo-4-hexenoyl-CoA => 3-Methylcrotonyl-CoA. 5-Methyl-3-oxo-4-hexenoyl-CoA + CoA <=> 3-Methylcrotonyl-CoA + Acetyl-CoA (R08095, EC 2.3.1.16). Catalysed by acetyl-CoA acyltransferase: yusK.
